# Butanoate metabolism - Arcobacter aquimarinus
KEGG pathway aaqi00650
Organism: Arcobacter aquimarinus (Prokaryotes > Bacteria > Campylobacterota > Arcobacter)
Derived from the reference map by orthology, which does not show that the pathway is active here.
Class: Metabolism > Carbohydrate metabolism

Reactions:
Acetyl-CoA <=> Acetoacetyl-CoA. 2 Acetyl-CoA <=> CoA + Acetoacetyl-CoA (R00238, EC 2.3.1.16, 2.3.1.9). Catalysed by acetyl-CoA C-acetyltransferase: fadI (AAQM_1651).
Succinate <=> Fumarate. Quinone + Succinate <=> Hydroquinone + Fumarate (R02164, EC 1.3.5.1). Catalysed by succinate dehydrogenase flavoprotein subunit: frdA (AAQM_0369); succinate dehydrogenase iron-sulfur subunit: frdB (AAQM_0368); succinate dehydrogenase subunit C: frdC (AAQM_0370).
Pyruvate => (S)-2-Acetolactate. (S)-2-Acetolactate + CO2 <=> 2 Pyruvate (R00226, EC 2.2.1.6). Catalysed by acetolactate synthase I/II/III large subunit: ilvI (AAQM_1225), AAQM_2029, als (AAQM_2482); acetolactate synthase I/III small subunit: ilvH (AAQM_1226).
Pyruvate => Acetyl-CoA. 2 Reduced ferredoxin + Acetyl-CoA + CO2 + 2 H+ <=> 2 Oxidized ferredoxin + Pyruvate + CoA (R01196, EC 1.2.7.1, 1.2.7.11). Catalysed by pyruvate ferredoxin oxidoreductase alpha subunit: porA (AAQM_0154); pyruvate ferredoxin oxidoreductase beta subunit: porB (AAQM_0153); pyruvate ferredoxin oxidoreductase delta subunit: porD (AAQM_0155); 2-oxoglutarate/2-oxoacid ferredoxin oxidoreductase subunit alpha: oorA (AAQM_0887); 2-oxoglutarate/2-oxoacid ferredoxin oxidoreductase subunit beta: oorB (AAQM_0886).
Butanal => Butanoyl-CoA. Butanal + CoA + NAD+ <=> Butanoyl-CoA + NADH + H+ (R01172, EC 1.2.1.10, 1.2.1.87). Catalysed by acetaldehyde/propanal dehydrogenase: dmpF (AAQM_0981).
Crotonoyl-CoA <=> (S)-3-Hydroxybutanoyl-CoA. (S)-3-Hydroxybutanoyl-CoA <=> Crotonoyl-CoA + H2O (R03026, EC 4.2.1.17). Catalysed by 3-hydroxyacyl-CoA dehydrogenase / enoyl-CoA hydratase / 3-hydroxybutyryl-CoA epimerase: fadJ (AAQM_1652).
(S)-3-Hydroxybutanoyl-CoA <=> Acetoacetyl-CoA. (S)-3-Hydroxybutanoyl-CoA + NAD+ <=> Acetoacetyl-CoA + NADH + H+ (R01975, EC 1.1.1.35). Catalysed by 3-hydroxyacyl-CoA dehydrogenase / enoyl-CoA hydratase / 3-hydroxybutyryl-CoA epimerase: fadJ.
(S)-3-Hydroxybutanoyl-CoA <=> (R)-3-Hydroxybutanoyl-CoA (R03276, EC 5.1.2.3). Catalysed by 3-hydroxyacyl-CoA dehydrogenase / enoyl-CoA hydratase / 3-hydroxybutyryl-CoA epimerase: fadJ.
Glutaconyl-1-CoA => Crotonoyl-CoA. Glutaconyl-1-CoA <=> Crotonoyl-CoA + CO2 (R03028, EC 1.3.8.6, 7.2.4.5). Catalysed by carboxybiotin decarboxylase: oadB1 (AAQM_0230), oadB2 (AAQM_1291).
